Pyruvate metabolism in Paraprevotella clara YIT 11840
Subsystem of AGORA2 Paraprevotella clara YIT 11840, a genome-scale metabolic model of Paraprevotella clara YIT 11840, version 2.01. It holds 11 reactions and 12 genes.
Reactions are grouped by the subsystem they have in other AGORA2 strains.

1. acetate kinase, EC 2.7.2.1
   Acetate + ATP ⇌ Acetyl phosphate + ADP  (cytoplasm)
   Genes: g.27713.CDS.128

2. phosphotransacetylase, EC 2.3.1.8
   Acetyl-CoA + phosphate ⇌ Acetyl phosphate + CoA  (cytoplasm)
   Genes: g.27713.CDS.766

3. alcohol dehydrogenase (glycerol), EC 1.1.1.1
   D-Glyceraldehyde + H+ + NADH ⇌ Glycerol + NAD+  (cytoplasm)
   Genes: g.27713.CDS.3384

4. alcohol dehydrogenase (butanol), EC 1.1.1.-
   butanol + NAD+ ⇌ Butanal + H+ + NADH  (cytoplasm)
   Genes: unknown gene and g.27713.CDS.150

5. Hydroxyacylglutathione Hydrolase, EC 3.1.2.6
   H2O + (R)-S-lactoylglutathionate(1-) → Reduced glutathione + H+ + D-lactate  (cytoplasm)
   Genes: g.27713.CDS.3430

6. S lactate acetaldehyde lyase formate forming
   L-lactate → Acetaldehyde + Formate  (cytoplasm)
   Genes: g.27713.CDS.1150

7. Malic Enzyme (NADP), EC 1.1.1.40
   L-malate + NADP+ → CO2 + NADPH + Pyruvate  (cytoplasm)
   Genes: g.27713.CDS.797

8. pyruvate formate lyase, EC 2.3.1.54
   CoA + Pyruvate → Acetyl-CoA + Formate  (cytoplasm)
   Genes: g.27713.CDS.1492 or g.27713.CDS.1637

9. Acetyl-CoA:carbon-dioxide ligase (ADP-forming), EC 6.4.1.2
   Acetyl-CoA + Carboxybiotin-carboxyl-carrier protein → Holocarboxylase (biotin covalent bound to Lys residue of apoC) + Malonyl-CoA  (cytoplasm)
   Genes: g.27713.CDS.2240 and g.27713.CDS.2240

10. Pyruvate-flavodoxin oxidoreductase (EC 1.2.7.-), EC 1.2.7.1
   Acetyl-CoA + CO2 + Reduced ferredoxin ⇌ CoA + Oxidized ferredoxin + H+ + Pyruvate  (cytoplasm)
   Genes: g.27713.CDS.1340

11. phosphoenolpyruvate carboxylase, reversible, EC 4.1.1.31
   H+ + Oxaloacetate + phosphate ⇌ CO2 + H2O + Phosphoenolpyruvate  (cytoplasm)
   Genes: g.27713.CDS.2640

Genes: g.27713.CDS.2240, g.27713.CDS.128, g.27713.CDS.3384, g.27713.CDS.150, g.27713.CDS.3430, g.27713.CDS.1150, g.27713.CDS.797, g.27713.CDS.1492, g.27713.CDS.1637, g.27713.CDS.1340, g.27713.CDS.2640, g.27713.CDS.766